Heparan sulfate biosynthesis in Owenia fusiformis

Class: Glycan metabolism. Proteins placed by automatic annotation (unreviewed entries).

Member: protein xylosyltransferase (EC 2.4.2.26). Genes: OFUS_LOCUS11207 (A0A8J1XF90)
  L-seryl-[protein] + UDP-alpha-D-xylose = 3-O-(beta-D-xylosyl)-L-seryl-[protein] + UDP + H(+) [RHEA:50192]
Other members. Genes: OFUS_LOCUS18399 (A0A8J1Y678)
